UMP biosynthesis via de novo pathway in Heterostelium album PN500

Class: Pyrimidine metabolism. Proteins placed by automatic annotation (unreviewed entries).

Sub-pathway: (S)-dihydroorotate from bicarbonate
Step 2 of 3: aspartate carbamoyltransferase (EC 2.1.3.2); carbamoyl-phosphate synthase (glutamine-hydrolyzing) (EC 6.3.5.5); dihydroorotase (EC 3.5.2.3); carbamoyl-phosphate synthase (ammonia) (EC 6.3.4.16); glutaminase (EC 3.5.1.2). Genes: pyr1-3 (PPL_05767, D3BB35)
  carbamoyl phosphate + L-aspartate = N-carbamoyl-L-aspartate + phosphate + H(+) [RHEA:20013]
  hydrogencarbonate + L-glutamine + 2 ATP + H2O = carbamoyl phosphate + L-glutamate + 2 ADP + phosphate + 2 H(+) [RHEA:18633]
  (S)-dihydroorotate + H2O = N-carbamoyl-L-aspartate + H(+) [RHEA:24296]
  hydrogencarbonate + NH4(+) + 2 ATP = carbamoyl phosphate + 2 ADP + phosphate + 2 H(+) [RHEA:18029]
  L-glutamine + H2O = L-glutamate + NH4(+) [RHEA:15889]

Not placed at a step:
Other members. Genes: pyr56 (PPL_07049, D3BE93)
